Bipolaris sorokiniana Step 82 post secure gene annotations (JorgeAEP/JorgeEspejel_MasterThesis): Stilbenoid, diarylheptanoid and gingerol biosynthesis
Organism: Bipolaris sorokiniana
12 reactions and 9 genes.

- Malonyl-CoA + Feruloyl-CoA ⇌ CoA + CO2 + Feruloyl-diketide-CoA in the cytosol. feruloyl-CoA:malonyl-CoA C-feruloyltransferase (decarboxylating) (EC 2.3.1.218), encoded by COCSADRAFT_152065. Included by getKEGGModelForOrganism (using HMMs)
- Oxygen + Cinnamoyl-CoA + [Reduced NADPH---hemoprotein reductase] ⇌ H2O + p-Coumaroyl-CoA + [Oxidized NADPH---hemoprotein reductase] in the cytosol. cinnamoyl-CoA,[reduced NADPH---hemoprotein reductase]:oxygen oxidoreductase (4-hydroxylating) (EC 1.14.14.91), encoded by COCSADRAFT_90707. Included by getKEGGModelForOrganism (using HMMs)
- 3 Malonyl-CoA + p-Coumaroyl-CoA ⇌ 4 CoA + 4 CO2 + Resveratrol in the cytosol. malonyl-CoA:4-coumaroyl-CoA malonyltransferase (cyclizing) (EC 2.3.1.95), encoded by COCSADRAFT_152065. Included by getKEGGModelForOrganism (using HMMs)
- 2 S-Adenosyl-L-methionine + Resveratrol ⇌ 2 S-Adenosyl-L-homocysteine + Pterostilbene in the cytosol. S-adenosyl-L-methionine:trans-resveratrol 3,5-O-dimethyltransferase (EC 2.1.1.240), encoded by COCSADRAFT_350813. Included by getKEGGModelForOrganism (using HMMs)
- p-Coumaroyl-CoA + Shikimate ⇌ CoA + 4-Coumaroylshikimate in the cytosol. 4-coumaroyl-CoA:shikimate O-(hydroxycinnamoyl)transferase (EC 2.3.1.133), encoded by COCSADRAFT_187917 or COCSADRAFT_263439 or COCSADRAFT_349151. Included by getKEGGModelForOrganism (using HMMs)
- Oxygen + 4-Coumaroylshikimate + [Reduced NADPH---hemoprotein reductase] ⇌ H2O + [Oxidized NADPH---hemoprotein reductase] + 5-O-Caffeoylshikimic acid in the cytosol. trans-5-O-(4-coumaroyl)-D-shikimate,[reduced NADPH---hemoprotein reductase]:oxygen oxidoreductase (3'-hydroxylating) (EC 1.14.14.96), encoded by COCSADRAFT_90707 or COCSADRAFT_144700 or COCSADRAFT_241315 or COCSADRAFT_170769. Included by getKEGGModelForOrganism (using HMMs)
- Oxygen + [Reduced NADPH---hemoprotein reductase] + p-Coumaroyl quinic acid ⇌ H2O + Chlorogenate + [Oxidized NADPH---hemoprotein reductase] in the cytosol. trans-5-O-(4-coumaroyl)-D-quinate,[reduced NADPH---hemoprotein reductase]:oxygen oxidoreductase (3'-hydroxylating) (EC 1.14.14.96), encoded by COCSADRAFT_90707 or COCSADRAFT_144700 or COCSADRAFT_241315 or COCSADRAFT_170769. Included by getKEGGModelForOrganism (using HMMs)
- Quinate + Caffeoyl-CoA ⇌ CoA + Chlorogenate in the cytosol. caffeoyl-CoA:quinate O-(3,4-dihydroxycinnamoyl)transferase (EC 2.3.1.99, 2.3.1.133), encoded by COCSADRAFT_187917 or COCSADRAFT_263439 or COCSADRAFT_349151. Included by getKEGGModelForOrganism (using HMMs)
- CoA + 5-O-Caffeoylshikimic acid ⇌ Caffeoyl-CoA + Shikimate in the cytosol. 5-O-caffeoylshikimic acid:shikimate hydroxycinnamoyltransferase (EC 2.3.1.133), encoded by COCSADRAFT_187917 or COCSADRAFT_263439 or COCSADRAFT_349151. Included by getKEGGModelForOrganism (using HMMs)
- p-Coumaroyl-CoA + Quinate ⇌ CoA + p-Coumaroyl quinic acid in the cytosol. p-coumaroyl-CoA:quinate hydroxycinnamoyltransferase (EC 2.3.1.133), encoded by COCSADRAFT_187917 or COCSADRAFT_263439 or COCSADRAFT_349151. Included by getKEGGModelForOrganism (using HMMs)
- Malonyl-CoA + p-Coumaroyl-CoA ⇌ CoA + CO2 + p-Coumaroyl-diketide-CoA in the cytosol. p-coumaroyl-CoA:malonyl-CoA C-coumaroyltransferase (decarboxylating) (EC 2.3.1.218), encoded by COCSADRAFT_152065. Included by getKEGGModelForOrganism (using HMMs)
- H2O + Malonyl-CoA + 2 p-Coumaroyl-CoA ⇌ 3 CoA + 2 CO2 + Bisdemethoxycurcumin in the cytosol. 4-coumaroyl-CoA:malonyl-CoA 4-coumaryltransferase (bisdemethoxycurcumin-forming) (EC 2.3.1.211), encoded by COCSADRAFT_152065. Included by getKEGGModelForOrganism (using HMMs)